244447 (GEMsforTrophicLevels): Carnitine shuttle (mitochondrial)
Organism: Cynoglossus semilaevis
112 reactions and 13 genes.

1. HMR_0161, EC 2.3.1.7
   CoA + O-butanoylcarnitine <=> butyryl-CoA + L-carnitine  (mitochondria)
   Genes: cpt2 or LOC103398873 or crata
   Evidence: PMID 12133002, 4475632, 5810070

2. HMR_0160
   L-carnitine [cytosol] + O-butanoylcarnitine [mitochondria] <=> L-carnitine [mitochondria] + O-butanoylcarnitine [cytosol]
   Genes: slc25a20
   Evidence: PMID 14598172, 18406340, 6361812, 8132483, 1735445, 1988962, 2351134, 2355017, 7892212

3. HMR_0162
   L-carnitine [mitochondria] + L-octanoylcarnitine [cytosol] <=> L-carnitine [cytosol] + L-octanoylcarnitine [mitochondria]
   Genes: slc25a20
   Evidence: PMID 14598172, 18406340, 6361812, 8132483, 1735445, 1988962, 2351134, 2355017, 7892212

4. HMR_2596
   L-carnitine [cytosol] + O-propanoylcarnitine [mitochondria] <=> L-carnitine [mitochondria] + O-propanoylcarnitine [cytosol]
   Genes: LOC103380984 or slc25a20 or slc25a29l
   Evidence: PMID 14598172, 18406340, 6361812, 8132483, 1735445, 1988962, 2351134, 2355017, 7892212

5. HMR_0163, EC 2.3.1.137
   CoA + L-octanoylcarnitine <=> L-carnitine + octanoyl-CoA  (mitochondria)
   Genes: LOC103388182
   Evidence: PMID 1735445, 1988962, 2355017, 6361812, 7892212

6. HMR_2592
   L-carnitine [mitochondria] + O-acetylcarnitine [cytosol] => L-carnitine [cytosol] + O-acetylcarnitine [mitochondria]
   Genes: LOC103380984 or slc25a20 or slc25a29l
   Evidence: PMID 14598172, 18406340, 6361812, 8132483, 1735445, 1988962, 2351134, 2355017, 7892212

7. HMR 2603
   dodecanoylcarnitine [mitochondria] + L-carnitine [cytosol] <=> dodecanoylcarnitine [cytosol] + L-carnitine [mitochondria]
   Genes: LOC103380984 or slc25a20 or slc25a29l or slc22a15 or LOC103394496 or LOC103394765 or LOC103380642 or ENSCSEG00000017228 or oatx

8. HMR_2593, EC 2.3.1.7
   CoA + O-acetylcarnitine <=> acetyl-CoA + L-carnitine  (mitochondria)
   Genes: cpt2 or LOC103398873 or crata
   Evidence: PMID 14598172, 2351134, 6361812, 8132483

9. HMR_2598, EC 2.3.1.7
   CoA + O-propanoylcarnitine <=> L-carnitine + propanoyl-CoA  (mitochondria)
   Genes: cpt2 or LOC103398873 or crata
   Evidence: PMID 12133002, 4475632, 5810070

10. HMR_2600
   L-carnitine [mitochondria] + malonyl-carnitin [cytosol] => L-carnitine [cytosol] + malonyl-carnitin [mitochondria]
   Genes: LOC103380984 or slc25a20 or slc25a29l or slc22a15 or LOC103394496 or LOC103394765 or LOC103380642 or ENSCSEG00000017228 or oatx
   Evidence: PMID 14598172, 18406340, 6361812, 8132483, 1735445, 1988962, 2351134, 2355017, 7892212

11. HMR_2606
   L-carnitine [cytosol] + tridecanoylcarnitine [mitochondria] <=> L-carnitine [mitochondria] + tridecanoylcarnitine [cytosol]
   Genes: LOC103380984 or slc25a20 or slc25a29l or slc22a15 or LOC103394496 or LOC103394765 or LOC103380642 or ENSCSEG00000017228 or oatx

12. HMR_2601, EC 2.3.1.7
   CoA + malonyl-carnitin <=> L-carnitine + malonyl-CoA  (mitochondria)
   Genes: cpt2 or LOC103398873 or crata
   Evidence: PMID 1735445, 1988962, 2355017, 6361812, 7892212

13. Carnitine O-Acetyltransferase, EC 2.3.1.7
   CoA + dodecanoylcarnitine <=> lauroyl-CoA + L-carnitine  (mitochondria)
   Genes: cpt2 or LOC103398873 or crata

14. HMR_2607, EC 2.3.1.7
   CoA + tridecanoylcarnitine <=> L-carnitine + tridecanoyl-CoA  (mitochondria)
   Genes: cpt2 or LOC103398873 or crata

15. HMR 2609
   L-carnitine [cytosol] + tetradecanoylcarnitine [mitochondria] <=> L-carnitine [mitochondria] + tetradecanoylcarnitine [cytosol]
   Genes: LOC103380984 or slc25a20 or slc25a29l or slc22a15 or LOC103394496 or LOC103394765 or LOC103380642 or ENSCSEG00000017228 or oatx

16. Carnitine O-Acetyltransferase, EC 2.3.1.7
   CoA + tetradecanoylcarnitine <=> L-carnitine + myristoyl-CoA  (mitochondria)
   Genes: cpt2 or LOC103398873 or crata

17. HMR_2612
   L-carnitine [cytosol] + tetradecenoylcarnitine(5) [mitochondria] <=> L-carnitine [mitochondria] + tetradecenoylcarnitine(5) [cytosol]
   Genes: LOC103380984 or slc25a20 or slc25a29l or slc22a15 or LOC103394496 or LOC103394765 or LOC103380642 or ENSCSEG00000017228 or oatx

18. Carnitine O-Acetyltransferase, EC 2.3.1.7
   (9E)-tetradecenoyl-CoA + L-carnitine <=> CoA + tetradecenoylcarnitine(5)  (mitochondria)
   Genes: cpt2 or LOC103398873 or crata

19. HMR_2616
   L-carnitine [cytosol] + tetradecenoylcarnitine(7) [mitochondria] <=> L-carnitine [mitochondria] + tetradecenoylcarnitine(7) [cytosol]
   Genes: LOC103380984 or slc25a20 or slc25a29l or slc22a15 or LOC103394496 or LOC103394765 or LOC103380642 or ENSCSEG00000017228 or oatx

20. HMR_2618, EC 2.3.1.7
   (7Z)-tetradecenoyl-CoA + L-carnitine <=> CoA + tetradecenoylcarnitine(7)  (mitochondria)
   Genes: cpt2 or LOC103398873 or crata

21. HMR 2621
   L-carnitine [cytosol] + tetradecenoylcarnitine(9) [mitochondria] <=> L-carnitine [mitochondria] + tetradecenoylcarnitine(9) [cytosol]
   Genes: LOC103380984 or slc25a20 or slc25a29l or slc22a15 or LOC103394496 or LOC103394765 or LOC103380642 or ENSCSEG00000017228 or oatx

22. Carnitine O-Acetyltransferase, EC 2.3.1.7
   5-tetradecenoyl-CoA + L-carnitine <=> CoA + tetradecenoylcarnitine(9)  (mitochondria)
   Genes: cpt2 or LOC103398873 or crata

23. HMR 2624
   L-carnitine [cytosol] + pentadecanoylcarnitine [mitochondria] <=> L-carnitine [mitochondria] + pentadecanoylcarnitine [cytosol]
   Genes: LOC103380984 or slc25a20 or slc25a29l or slc22a15 or LOC103394496 or LOC103394765 or LOC103380642 or ENSCSEG00000017228 or oatx

24. HMR_2625, EC 2.3.1.7
   CoA + pentadecanoylcarnitine <=> L-carnitine + pentadecanoyl-CoA  (mitochondria)
   Genes: cpt2 or LOC103398873 or crata

25. HMR_2629
   L-carnitine [cytosol] + L-palmitoylcarnitine [mitochondria] <=> L-carnitine [mitochondria] + L-palmitoylcarnitine [cytosol]
   Genes: LOC103380984 or slc25a20 or slc25a29l or slc22a15 or LOC103394496 or LOC103394765 or LOC103380642 or ENSCSEG00000017228 or oatx
   Evidence: PMID 14598172, 18406340, 6361812, 8132483, 1735445, 1988962, 2351134, 2355017, 7892212, 9399886

26. HMR_2630, EC 2.3.1.7
   CoA + L-palmitoylcarnitine <=> L-carnitine + palmitoyl-CoA  (mitochondria)
   Genes: cpt2 or LOC103398873 or crata
   Evidence: PMID 1735445, 1988962, 2355017, 6361812, 7892212, 7711730

27. HMR 2634
   hexadecenoylcarnitine(9) [mitochondria] + L-carnitine [cytosol] <=> hexadecenoylcarnitine(9) [cytosol] + L-carnitine [mitochondria]
   Genes: LOC103380984 or slc25a20 or slc25a29l or slc22a15 or LOC103394496 or LOC103394765 or LOC103380642 or ENSCSEG00000017228 or oatx

28. Carnitine O-Acetyltransferase, EC 2.3.1.7
   7-hexadecenoyl-CoA + L-carnitine <=> CoA + hexadecenoylcarnitine(9)  (mitochondria)
   Genes: cpt2 or LOC103398873 or crata

29. HMR_2638
   L-carnitine [cytosol] + palmitoleoyl-carnitine [mitochondria] <=> L-carnitine [mitochondria] + palmitoleoyl-carnitine [cytosol]
   Genes: LOC103380984 or slc25a20 or slc25a29l or slc22a15 or LOC103394496 or LOC103394765 or LOC103380642 or ENSCSEG00000017228 or oatx
   Evidence: PMID 14598172, 18406340, 6361812, 8132483, 1735445, 1988962, 2351134, 2355017, 7892212

30. HMR_2640, EC 2.3.1.7
   CoA + palmitoleoyl-carnitine <=> L-carnitine + palmitoleoyl-CoA  (mitochondria)
   Genes: cpt2 or LOC103398873 or crata
   Evidence: PMID 1735445, 1988962, 2355017, 6361812, 7892212

31. HMR 2644
   heptadecanoylcarnitine [mitochondria] + L-carnitine [cytosol] <=> heptadecanoylcarnitine [cytosol] + L-carnitine [mitochondria]
   Genes: LOC103380984 or slc25a20 or slc25a29l or slc22a15 or LOC103394496 or LOC103394765 or LOC103380642 or ENSCSEG00000017228 or oatx

32. HMR_2646, EC 2.3.1.7
   CoA + heptadecanoylcarnitine <=> heptadecanoyl-CoA + L-carnitine  (mitochondria)
   Genes: cpt2 or LOC103398873 or crata

33. HMR 2649
   heptadecenoylcarnitine(7) [mitochondria] + L-carnitine [cytosol] <=> heptadecenoylcarnitine(7) [cytosol] + L-carnitine [mitochondria]
   Genes: LOC103380984 or slc25a20 or slc25a29l or slc22a15 or LOC103394496 or LOC103394765 or LOC103380642 or ENSCSEG00000017228 or oatx

34. Carnitine O-Acetyltransferase, EC 2.3.1.7
   (10Z)-heptadecenoyl-CoA + L-carnitine <=> CoA + heptadecenoylcarnitine(7)  (mitochondria)
   Genes: cpt2 or LOC103398873 or crata

35. HMR 2652
   heptadecenoylcarnitine(8) [mitochondria] + L-carnitine [cytosol] <=> heptadecenoylcarnitine(8) [cytosol] + L-carnitine [mitochondria]
   Genes: LOC103380984 or slc25a20 or slc25a29l or slc22a15 or LOC103394496 or LOC103394765 or LOC103380642 or ENSCSEG00000017228 or oatx

36. Carnitine O-Acetyltransferase, EC 2.3.1.7
   9-heptadecenoyl-CoA + L-carnitine <=> CoA + heptadecenoylcarnitine(8)  (mitochondria)
   Genes: cpt2 or LOC103398873 or crata

37. HMR_2655
   L-carnitine [cytosol] + stearoylcarnitine [mitochondria] <=> L-carnitine [mitochondria] + stearoylcarnitine [cytosol]
   Genes: LOC103380984 or slc25a20 or slc25a29l or slc22a15 or LOC103394496 or LOC103394765 or LOC103380642 or ENSCSEG00000017228 or oatx

38. HMR_2656, EC 2.3.1.7
   CoA + stearoylcarnitine <=> L-carnitine + stearoyl-CoA  (mitochondria)
   Genes: cpt2 or LOC103398873 or crata

39. HMR_2658
   L-carnitine [cytosol] + octadecenoylcarnitine(5) [mitochondria] <=> L-carnitine [mitochondria] + octadecenoylcarnitine(5) [cytosol]
   Genes: LOC103380984 or slc25a20 or slc25a29l or slc22a15 or LOC103394496 or LOC103394765 or LOC103380642 or ENSCSEG00000017228 or oatx

40. Carnitine O-Acetyltransferase, EC 2.3.1.7
   (13Z)-octadecenoyl-CoA + L-carnitine <=> CoA + octadecenoylcarnitine(5)  (mitochondria)
   Genes: cpt2 or LOC103398873 or crata

41. HMR 2661
   L-carnitine [cytosol] + octadecenoylcarnitine(7) [mitochondria] <=> L-carnitine [mitochondria] + octadecenoylcarnitine(7) [cytosol]
   Genes: LOC103380984 or slc25a20 or slc25a29l or slc22a15 or LOC103394496 or LOC103394765 or LOC103380642 or ENSCSEG00000017228 or oatx

42. HMR_2662, EC 2.3.1.7
   CoA + octadecenoylcarnitine(7) <=> cis-vaccenoyl-CoA + L-carnitine  (mitochondria)
   Genes: cpt2 or LOC103398873 or crata

43. HMR_2664
   L-carnitine [cytosol] + L-oleoylcarnitine [mitochondria] <=> L-carnitine [mitochondria] + L-oleoylcarnitine [cytosol]
   Genes: LOC103380984 or slc25a20 or slc25a29l or slc22a15 or LOC103394496 or LOC103394765 or LOC103380642 or ENSCSEG00000017228 or oatx
   Evidence: PMID 14598172, 18406340, 6361812, 8132483, 1735445, 1988962, 2351134, 2355017, 7892212

44. HMR_2665, EC 2.3.1.7
   CoA + L-oleoylcarnitine <=> L-carnitine + oleoyl-CoA  (mitochondria)
   Genes: cpt2 or LOC103398873 or crata
   Evidence: PMID 1735445, 1988962, 2355017, 6361812, 7892212

45. HMR 2667
   (9E)-octadecenoylcarnitine [cytosol] + L-carnitine [mitochondria] <=> (9E)-octadecenoylcarnitine [mitochondria] + L-carnitine [cytosol]
   Genes: LOC103380984 or slc25a20 or slc25a29l or slc22a15 or LOC103394496 or LOC103394765 or LOC103380642 or ENSCSEG00000017228 or oatx

46. Carnitine O-Acetyltransferase, EC 2.3.1.7
   (9E)-octadecenoyl-CoA + L-carnitine <=> (9E)-octadecenoylcarnitine + CoA  (mitochondria)
   Genes: cpt2 or LOC103398873 or crata

47. HMR 2670
   L-carnitine [cytosol] + octadecenoylcarnitine(11) [mitochondria] <=> L-carnitine [mitochondria] + octadecenoylcarnitine(11) [cytosol]
   Genes: LOC103380984 or slc25a20 or slc25a29l or slc22a15 or LOC103394496 or LOC103394765 or LOC103380642 or ENSCSEG00000017228 or oatx

48. Carnitine O-Acetyltransferase, EC 2.3.1.7
   (7Z)-octadecenoyl-CoA + L-carnitine <=> CoA + octadecenoylcarnitine(11)  (mitochondria)
   Genes: cpt2 or LOC103398873 or crata

49. HMR 2673
   (6Z,9Z)-octadecadienoylcarnitine [cytosol] + L-carnitine [mitochondria] <=> (6Z,9Z)-octadecadienoylcarnitine [mitochondria] + L-carnitine [cytosol]
   Genes: LOC103380984 or slc25a20 or slc25a29l or slc22a15 or LOC103394496 or LOC103394765 or LOC103380642 or ENSCSEG00000017228 or oatx

50. HMR_2674, EC 2.3.1.7
   (6Z,9Z)-octadecadienoyl-CoA + L-carnitine <=> (6Z,9Z)-octadecadienoylcarnitine + CoA  (mitochondria)
   Genes: cpt2 or LOC103398873 or crata

51. HMR 2676
   L-carnitine [cytosol] + nonadecanoylcarnitine [mitochondria] <=> L-carnitine [mitochondria] + nonadecanoylcarnitine [cytosol]
   Genes: LOC103380984 or slc25a20 or slc25a29l or slc22a15 or LOC103394496 or LOC103394765 or LOC103380642 or ENSCSEG00000017228 or oatx

52. Carnitine O-Acetyltransferase, EC 2.3.1.7
   CoA + nonadecanoylcarnitine <=> L-carnitine + nonadecanoyl-CoA  (mitochondria)
   Genes: cpt2 or LOC103398873 or crata

53. HMR 2679
   eicosanoylcarnitine [mitochondria] + L-carnitine [cytosol] <=> eicosanoylcarnitine [cytosol] + L-carnitine [mitochondria]
   Genes: LOC103380984 or slc25a20 or slc25a29l or slc22a15 or LOC103394496 or LOC103394765 or LOC103380642 or ENSCSEG00000017228 or oatx

54. HMR_2680, EC 2.3.1.7
   CoA + eicosanoylcarnitine <=> eicosanoyl-CoA + L-carnitine  (mitochondria)
   Genes: cpt2 or LOC103398873 or crata

55. HMR 2682
   eicosenoylcarnitine(7) [mitochondria] + L-carnitine [cytosol] <=> eicosenoylcarnitine(7) [cytosol] + L-carnitine [mitochondria]
   Genes: LOC103380984 or slc25a20 or slc25a29l or slc22a15 or LOC103394496 or LOC103394765 or LOC103380642 or ENSCSEG00000017228 or oatx

56. Carnitine O-Acetyltransferase, EC 2.3.1.7
   (13Z)-eicosenoyl-CoA + L-carnitine <=> CoA + eicosenoylcarnitine(7)  (mitochondria)
   Genes: cpt2 or LOC103398873 or crata

57. HMR 2685
   eicosenoylcarnitine(9) [mitochondria] + L-carnitine [cytosol] <=> eicosenoylcarnitine(9) [cytosol] + L-carnitine [mitochondria]
   Genes: LOC103380984 or slc25a20 or slc25a29l or slc22a15 or LOC103394496 or LOC103394765 or LOC103380642 or ENSCSEG00000017228 or oatx

58. Carnitine O-Acetyltransferase, EC 2.3.1.7
   (11Z)-eicosenoyl-CoA + L-carnitine <=> CoA + eicosenoylcarnitine(9)  (mitochondria)
   Genes: cpt2 or LOC103398873 or crata

59. HMR 2688
   eicosenoylcarnitine(11) [mitochondria] + L-carnitine [cytosol] <=> eicosenoylcarnitine(11) [cytosol] + L-carnitine [mitochondria]
   Genes: LOC103380984 or slc25a20 or slc25a29l or slc22a15 or LOC103394496 or LOC103394765 or LOC103380642 or ENSCSEG00000017228 or oatx

60. Carnitine O-Acetyltransferase, EC 2.3.1.7
   9-eicosenoyl-CoA + L-carnitine <=> CoA + eicosenoylcarnitine(11)  (mitochondria)
   Genes: cpt2 or LOC103398873 or crata

61. HMR 2691
   (8Z,11Z)-eicosadienoylcarnitine [cytosol] + L-carnitine [mitochondria] <=> (8Z,11Z)-eicosadienoylcarnitine [mitochondria] + L-carnitine [cytosol]
   Genes: LOC103380984 or slc25a20 or slc25a29l or slc22a15 or LOC103394496 or LOC103394765 or LOC103380642 or ENSCSEG00000017228 or oatx

62. Carnitine O-Acetyltransferase, EC 2.3.1.7
   (8Z,11Z)-eicosadienoyl-CoA + L-carnitine <=> (8Z,11Z)-eicosadienoylcarnitine + CoA  (mitochondria)
   Genes: cpt2 or LOC103398873 or crata

63. HMR 2695
   (5Z,8Z,11Z)-eicosatrienoylcarnitine [cytosol] + L-carnitine [mitochondria] <=> (5Z,8Z,11Z)-eicosatrienoylcarnitine [mitochondria] + L-carnitine [cytosol]
   Genes: LOC103380984 or slc25a20 or slc25a29l or slc22a15 or LOC103394496 or LOC103394765 or LOC103380642 or ENSCSEG00000017228 or oatx

64. Carnitine O-Acetyltransferase, EC 2.3.1.7
   (5Z,8Z,11Z)-eicosatrienoyl-CoA + L-carnitine <=> (5Z,8Z,11Z)-eicosatrienoylcarnitine + CoA  (mitochondria)
   Genes: cpt2 or LOC103398873 or crata

65. HMR 2700
   heneicosanoylcarnitine [mitochondria] + L-carnitine [cytosol] <=> heneicosanoylcarnitine [cytosol] + L-carnitine [mitochondria]
   Genes: LOC103380984 or slc25a20 or slc25a29l or slc22a15 or LOC103394496 or LOC103394765 or LOC103380642 or ENSCSEG00000017228 or oatx

66. Carnitine O-Acetyltransferase, EC 2.3.1.7
   CoA + heneicosanoylcarnitine <=> heneicosanoyl-CoA + L-carnitine  (mitochondria)
   Genes: cpt2 or LOC103398873 or crata

67. HMR 2703
   docosanoylcarnitine [mitochondria] + L-carnitine [cytosol] <=> docosanoylcarnitine [cytosol] + L-carnitine [mitochondria]
   Genes: LOC103380984 or slc25a20 or slc25a29l or slc22a15 or LOC103394496 or LOC103394765 or LOC103380642 or ENSCSEG00000017228 or oatx

68. Carnitine O-Acetyltransferase, EC 2.3.1.7
   CoA + docosanoylcarnitine <=> docosanoyl-CoA + L-carnitine  (mitochondria)
   Genes: cpt2 or LOC103398873 or crata

69. HMR 2706
   docosenoylcarnitine [mitochondria] + L-carnitine [cytosol] <=> docosenoylcarnitine [cytosol] + L-carnitine [mitochondria]
   Genes: LOC103380984 or slc25a20 or slc25a29l or slc22a15 or LOC103394496 or LOC103394765 or LOC103380642 or ENSCSEG00000017228 or oatx

70. Carnitine O-Acetyltransferase, EC 2.3.1.7
   (13Z)-docosenoyl-CoA + L-carnitine <=> CoA + docosenoylcarnitine  (mitochondria)
   Genes: cpt2 or LOC103398873 or crata

71. HMR 2709
   docosenoylcarnitine(11) [mitochondria] + L-carnitine [cytosol] <=> docosenoylcarnitine(11) [cytosol] + L-carnitine [mitochondria]
   Genes: LOC103380984 or slc25a20 or slc25a29l or slc22a15 or LOC103394496 or LOC103394765 or LOC103380642 or ENSCSEG00000017228 or oatx

72. Carnitine O-Acetyltransferase, EC 2.3.1.7
   (11Z)-docosenoyl-CoA + L-carnitine <=> CoA + docosenoylcarnitine(11)  (mitochondria)
   Genes: cpt2 or LOC103398873 or crata

73. HMR 2712
   L-carnitine [cytosol] + octadecatrienoylcarnitine [mitochondria] <=> L-carnitine [mitochondria] + octadecatrienoylcarnitine [cytosol]
   Genes: LOC103380984 or slc25a20 or slc25a29l or slc22a15 or LOC103394496 or LOC103394765 or LOC103380642 or ENSCSEG00000017228 or oatx

74. Carnitine O-Acetyltransferase, EC 2.3.1.7
   CoA + octadecatrienoylcarnitine <=> L-carnitine + linolenoyl-CoA  (mitochondria)
   Genes: cpt2 or LOC103398873 or crata

75. HMR 2715
   (6Z,9Z,12Z,15Z)-octadecatetraenoylcarnitine [cytosol] + L-carnitine [mitochondria] <=> (6Z,9Z,12Z,15Z)-octadecatetraenoylcarnitine [mitochondria] + L-carnitine [cytosol]
   Genes: LOC103380984 or slc25a20 or slc25a29l or slc22a15 or LOC103394496 or LOC103394765 or LOC103380642 or ENSCSEG00000017228 or oatx

76. HMR_2716, EC 2.3.1.7
   (6Z,9Z,12Z,15Z)-octadecatetraenoyl-CoA + L-carnitine <=> (6Z,9Z,12Z,15Z)-octadecatetraenoylcarnitine + CoA  (mitochondria)
   Genes: cpt2 or LOC103398873 or crata

77. HMR 2718
   (8Z,11Z,14Z,17Z)-eicosatetraenoylcarnitine [cytosol] + L-carnitine [mitochondria] <=> (8Z,11Z,14Z,17Z)-eicosatetraenoylcarnitine [mitochondria] + L-carnitine [cytosol]
   Genes: LOC103380984 or slc25a20 or slc25a29l or slc22a15 or LOC103394496 or LOC103394765 or LOC103380642 or ENSCSEG00000017228 or oatx

78. HMR_2719, EC 2.3.1.7
   (8Z,11Z,14Z,17Z)-eicosatetraenoyl-CoA + L-carnitine <=> (8Z,11Z,14Z,17Z)-eicosatetraenoylcarnitine + CoA  (mitochondria)
   Genes: cpt2 or LOC103398873 or crata

79. HMR 2722
   (5Z,8Z,11Z,14Z,17Z)-eicosapentaenoylcarnitine [cytosol] + L-carnitine [mitochondria] <=> (5Z,8Z,11Z,14Z,17Z)-eicosapentaenoylcarnitine [mitochondria] + L-carnitine [cytosol]
   Genes: LOC103380984 or slc25a20 or slc25a29l or slc22a15 or LOC103394496 or LOC103394765 or LOC103380642 or ENSCSEG00000017228 or oatx

80. HMR_2724, EC 2.3.1.7
   (5Z,8Z,11Z,14Z,17Z)-eicosapentaenoyl-CoA + L-carnitine <=> (5Z,8Z,11Z,14Z,17Z)-eicosapentaenoylcarnitine + CoA  (mitochondria)
   Genes: cpt2 or LOC103398873 or crata

81. HMR 2727
   (7Z,10Z,13Z,16Z,19Z)-docosapentaenoylcarnitine [cytosol] + L-carnitine [mitochondria] <=> (7Z,10Z,13Z,16Z,19Z)-docosapentaenoylcarnitine [mitochondria] + L-carnitine [cytosol]
   Genes: LOC103380984 or slc25a20 or slc25a29l or slc22a15 or LOC103394496 or LOC103394765 or LOC103380642 or ENSCSEG00000017228 or oatx

82. HMR_2729, EC 2.3.1.7
   (7Z,10Z,13Z,16Z,19Z)-docosapentaenoyl-CoA + L-carnitine <=> (7Z,10Z,13Z,16Z,19Z)-docosapentaenoylcarnitine + CoA  (mitochondria)
   Genes: cpt2 or LOC103398873 or crata

83. HMR 2731
   docosahexaenoylcarnitine [mitochondria] + L-carnitine [cytosol] <=> docosahexaenoylcarnitine [cytosol] + L-carnitine [mitochondria]
   Genes: LOC103380984 or slc25a20 or slc25a29l or slc22a15 or LOC103394496 or LOC103394765 or LOC103380642 or ENSCSEG00000017228 or oatx

84. HMR_2732, EC 2.3.1.7
   (4Z,7Z,10Z,13Z,16Z,19Z)-docosahexaenoyl-CoA + L-carnitine <=> CoA + docosahexaenoylcarnitine  (mitochondria)
   Genes: cpt2 or LOC103398873 or crata

85. HMR 2734
   (11Z,14Z,17Z)-eicosatrienoylcarnitine [cytosol] + L-carnitine [mitochondria] <=> (11Z,14Z,17Z)-eicosatrienoylcarnitine [mitochondria] + L-carnitine [cytosol]
   Genes: LOC103380984 or slc25a20 or slc25a29l or slc22a15 or LOC103394496 or LOC103394765 or LOC103380642 or ENSCSEG00000017228 or oatx

86. Carnitine O-Acetyltransferase, EC 2.3.1.7
   (11Z,14Z,17Z)-eicosatrienoyl-CoA + L-carnitine <=> (11Z,14Z,17Z)-eicosatrienoylcarnitine + CoA  (mitochondria)
   Genes: cpt2 or LOC103398873 or crata

87. HMR 2737
   13,16,19-docosatrienoylcarnitine [cytosol] + L-carnitine [mitochondria] <=> 13,16,19-docosatrienoylcarnitine [mitochondria] + L-carnitine [cytosol]
   Genes: LOC103380984 or slc25a20 or slc25a29l or slc22a15 or LOC103394496 or LOC103394765 or LOC103380642 or ENSCSEG00000017228 or oatx

88. Carnitine O-Acetyltransferase, EC 2.3.1.7
   13,16,19-docosatrienoyl-CoA + L-carnitine <=> 13,16,19-docosatrienoylcarnitine + CoA  (mitochondria)
   Genes: cpt2 or LOC103398873 or crata

89. HMR 2740
   10,13,16,19-docosatetraenoylcarnitine [cytosol] + L-carnitine [mitochondria] <=> 10,13,16,19-docosatetraenoylcarnitine [mitochondria] + L-carnitine [cytosol]
   Genes: LOC103380984 or slc25a20 or slc25a29l or slc22a15 or LOC103394496 or LOC103394765 or LOC103380642 or ENSCSEG00000017228 or oatx

90. Carnitine O-Acetyltransferase, EC 2.3.1.7
   10,13,16,19-docosatetraenoyl-CoA + L-carnitine <=> 10,13,16,19-docosatetraenoylcarnitine + CoA  (mitochondria)
   Genes: cpt2 or LOC103398873 or crata

91. HMR_2744
   L-carnitine [cytosol] + linoleic-carnitine [mitochondria] <=> L-carnitine [mitochondria] + linoleic-carnitine [cytosol]
   Genes: LOC103380984 or slc25a20 or slc25a29l or slc22a15 or LOC103394496 or LOC103394765 or LOC103380642 or ENSCSEG00000017228 or oatx

92. HMR_2748
   gamma-linolenoylcarnitine [mitochondria] + L-carnitine [cytosol] <=> gamma-linolenoylcarnitine [cytosol] + L-carnitine [mitochondria]
   Genes: LOC103380984 or slc25a20 or slc25a29l or slc22a15 or LOC103394496 or LOC103394765 or LOC103380642 or ENSCSEG00000017228 or oatx

93. HMR_2750, EC 2.3.1.7
   CoA + gamma-linolenoylcarnitine <=> gamma-linolenoyl-CoA + L-carnitine  (mitochondria)
   Genes: cpt2 or LOC103398873 or crata

94. HMR 2753
   eicosatrienoylcarnitine [mitochondria] + L-carnitine [cytosol] <=> eicosatrienoylcarnitine [cytosol] + L-carnitine [mitochondria]
   Genes: LOC103380984 or slc25a20 or slc25a29l or slc22a15 or LOC103394496 or LOC103394765 or LOC103380642 or ENSCSEG00000017228 or oatx

95. HMR_2754, EC 2.3.1.7
   CoA + eicosatrienoylcarnitine <=> dihomo-gamma-linolenoyl-CoA + L-carnitine  (mitochondria)
   Genes: cpt2 or LOC103398873 or crata

96. HMR 2757
   arachidonyl-carnitine [mitochondria] + L-carnitine [cytosol] <=> arachidonyl-carnitine [cytosol] + L-carnitine [mitochondria]
   Genes: LOC103380984 or slc25a20 or slc25a29l or slc22a15 or LOC103394496 or LOC103394765 or LOC103380642 or ENSCSEG00000017228 or oatx

97. HMR_2758, EC 2.3.1.7
   arachidonyl-carnitine + CoA <=> arachidonyl-CoA + L-carnitine  (mitochondria)
   Genes: cpt2 or LOC103398873 or crata

98. HMR 2760
   L-carnitine [cytosol] + ocosatetraenoylcarnitine [mitochondria] <=> L-carnitine [mitochondria] + ocosatetraenoylcarnitine [cytosol]
   Genes: LOC103380984 or slc25a20 or slc25a29l or slc22a15 or LOC103394496 or LOC103394765 or LOC103380642 or ENSCSEG00000017228 or oatx

99. HMR_2761, EC 2.3.1.7
   (7Z,10Z,13Z,16Z)-docosatetraenoyl-CoA + L-carnitine <=> CoA + ocosatetraenoylcarnitine  (mitochondria)
   Genes: cpt2 or LOC103398873 or crata

100. HMR 2764
   (4Z,7Z,10Z,13Z,16Z)-docosapentaenoylcarnitine [cytosol] + L-carnitine [mitochondria] <=> (4Z,7Z,10Z,13Z,16Z)-docosapentaenoylcarnitine [mitochondria] + L-carnitine [cytosol]
   Genes: LOC103380984 or slc25a20 or slc25a29l or slc22a15 or LOC103394496 or LOC103394765 or LOC103380642 or ENSCSEG00000017228 or oatx

101. HMR_2766, EC 2.3.1.7
   (4Z,7Z,10Z,13Z,16Z)-docosapentaenoyl-CoA + L-carnitine <=> (4Z,7Z,10Z,13Z,16Z)-docosapentaenoylcarnitine + CoA  (mitochondria)
   Genes: cpt2 or LOC103398873 or crata

102. HMR 2769
   eicosadienoylcarnitine [mitochondria] + L-carnitine [cytosol] <=> eicosadienoylcarnitine [cytosol] + L-carnitine [mitochondria]
   Genes: LOC103380984 or slc25a20 or slc25a29l or slc22a15 or LOC103394496 or LOC103394765 or LOC103380642 or ENSCSEG00000017228 or oatx

103. Carnitine O-Acetyltransferase, EC 2.3.1.7
   (11Z,14Z)-eicosadienoyl-CoA + L-carnitine <=> CoA + eicosadienoylcarnitine  (mitochondria)
   Genes: cpt2 or LOC103398873 or crata

104. HMR 2772
   (13Z,16Z)-docosadienoylcarnitine [cytosol] + L-carnitine [mitochondria] <=> (13Z,16Z)-docosadienoylcarnitine [mitochondria] + L-carnitine [cytosol]
   Genes: LOC103380984 or slc25a20 or slc25a29l or slc22a15 or LOC103394496 or LOC103394765 or LOC103380642 or ENSCSEG00000017228 or oatx

105. Carnitine O-Acetyltransferase, EC 2.3.1.7
   (13Z,16Z)-docosadienoyl-CoA + L-carnitine <=> (13Z,16Z)-docosadienoylcarnitine + CoA + H+  (mitochondria)
   Genes: cpt2 or LOC103398873 or crata

106. HMR 2775
   10,13,16-docosatrienoylcarnitine [cytosol] + L-carnitine [mitochondria] <=> 10,13,16-docosatrienoylcarnitine [mitochondria] + L-carnitine [cytosol]
   Genes: LOC103380984 or slc25a20 or slc25a29l or slc22a15 or LOC103394496 or LOC103394765 or LOC103380642 or ENSCSEG00000017228 or oatx

107. Carnitine O-Acetyltransferase, EC 2.3.1.7
   10,13,16-docosatrienoyl-CoA + L-carnitine <=> 10,13,16-docosatrienoylcarnitine + CoA  (mitochondria)
   Genes: cpt2 or LOC103398873 or crata

108. HMR 3520
   4,8-dimethylnonanoylcarnitine [cytosol] + L-carnitine [mitochondria] <=> 4,8-dimethylnonanoylcarnitine [mitochondria] + L-carnitine [cytosol]

109. HMR_3519
   4(R),8-dimethyl-nonanoyl-CoA + L-carnitine <=> 4,8-dimethylnonanoylcarnitine + CoA  (mitochondria)

110. HMR 8418
   2,6-dimethylheptanoyl-carnitine [cytosol] + L-carnitine [mitochondria] <=> 2,6-dimethylheptanoyl-carnitine [mitochondria] + L-carnitine [cytosol]

111. HMR_8417
   2(S),6-dimethyl-heptanoyl-CoA + L-carnitine <=> 2,6-dimethylheptanoyl-carnitine + CoA  (mitochondria)

112. HMR_2745, EC 2.3.1.7
   CoA + linoleic-carnitine => L-carnitine + linoleoyl-CoA  (mitochondria)
   Genes: cpt2 or LOC103398873 or crata

Genes: slc25a20, cpt2, LOC103398873, crata, LOC103388182, LOC103380984, slc25a29l, slc22a15, LOC103394496, LOC103394765, LOC103380642, ENSCSEG00000017228, oatx